A KEGG organism pathway
Organism: Paracoccus kondratievae (Prokaryotes > Bacteria > Alphaproteobacteria > Paracoccus)
Derived from the reference map by orthology, which does not show that the pathway is active here.

## Reaction sequence 1 (genes listed for only part of it)
Step 1: D-Glyceraldehyde 3-phosphate + Pyruvate <=> 1-Deoxy-D-xylulose 5-phosphate. Pyruvate + D-Glyceraldehyde 3-phosphate <=> 1-Deoxy-D-xylulose 5-phosphate + CO2 (R05636, EC 2.2.1.7). Catalysed by 1-deoxy-D-xylulose-5-phosphate synthase: F8A10_16450.
Step 2: 1-Deoxy-D-xylulose 5-phosphate => 2-C-Methyl-D-erythritol 4-phosphate. 2-C-Methyl-D-erythritol 4-phosphate + NADP+ <=> 1-Deoxy-D-xylulose 5-phosphate + NADPH + H+ (R05688, EC 1.1.1.267). Catalysed by 1-deoxy-D-xylulose-5-phosphate reductoisomerase: F8A10_05155.
Step 3: 2-C-Methyl-D-erythritol 4-phosphate => 4-(Cytidine 5'-diphospho)-2-C-methyl-D-erythritol. 2-C-Methyl-D-erythritol 4-phosphate + CTP <=> 4-(Cytidine 5'-diphospho)-2-C-methyl-D-erythritol + Diphosphate (R05633, EC 2.7.7.60). Catalysed by 2-C-methyl-D-erythritol 4-phosphate cytidylyltransferase / 2-C-methyl-D-erythritol 2,4-cyclodiphosphate synthase: F8A10_11670.
Step 4: 4-(Cytidine 5'-diphospho)-2-C-methyl-D-erythritol => 2-Phospho-4-(cytidine 5'-diphospho)-2-C-methyl-D-erythritol. 4-(Cytidine 5'-diphospho)-2-C-methyl-D-erythritol + ATP <=> 2-Phospho-4-(cytidine 5'-diphospho)-2-C-methyl-D-erythritol + ADP (R05634, EC 2.7.1.148). Catalysed by 4-diphosphocytidyl-2-C-methyl-D-erythritol kinase: F8A10_16565.
Step 5: 2-Phospho-4-(cytidine 5'-diphospho)-2-C-methyl-D-erythritol => 2-C-Methyl-D-erythritol 2,4-cyclodiphosphate. 2-Phospho-4-(cytidine 5'-diphospho)-2-C-methyl-D-erythritol <=> 2-C-Methyl-D-erythritol 2,4-cyclodiphosphate + CMP (R05637, EC 4.6.1.12). Catalysed by 2-C-methyl-D-erythritol 4-phosphate cytidylyltransferase / 2-C-methyl-D-erythritol 2,4-cyclodiphosphate synthase: F8A10_11670.
Step 6: 2-C-Methyl-D-erythritol 2,4-cyclodiphosphate => 1-Hydroxy-2-methyl-2-butenyl 4-diphosphate. 2-C-Methyl-D-erythritol 2,4-cyclodiphosphate + 2 Reduced ferredoxin <=> 1-Hydroxy-2-methyl-2-butenyl 4-diphosphate + H2O + 2 Oxidized ferredoxin (R08689, EC 1.17.7.1). Catalysed by (E)-4-hydroxy-3-methylbut-2-enyl-diphosphate synthase: ispG (F8A10_06565). Alternatively: 1-Hydroxy-2-methyl-2-butenyl 4-diphosphate + H2O + Oxidized flavodoxin <=> 2-C-Methyl-D-erythritol 2,4-cyclodiphosphate + Reduced flavodoxin (R10859, EC 1.17.7.3). Catalysed by (E)-4-hydroxy-3-methylbut-2-enyl-diphosphate synthase: ispG.
Step 7: 1-Hydroxy-2-methyl-2-butenyl 4-diphosphate => Isopentenyl diphosphate. 1-Hydroxy-2-methyl-2-butenyl 4-diphosphate + 2 Reduced ferredoxin + 2 H+ <=> Isopentenyl diphosphate + 2 Oxidized ferredoxin + H2O (R05884, EC 1.17.7.4). Catalysed by 4-hydroxy-3-methylbut-2-en-1-yl diphosphate reductase: ispH (F8A10_11920).
Step 8: Isopentenyl diphosphate <=> Dimethylallyl diphosphate. Reaction R01123. No gene is listed for this step.

## Reaction sequence 2 (genes listed for only part of it)
Step 1: Dimethylallyl diphosphate + Isopentenyl diphosphate => Geranyl diphosphate. Dimethylallyl diphosphate + Isopentenyl diphosphate <=> Diphosphate + Geranyl diphosphate (R01658, EC 2.5.1.1). Catalysed by farnesyl diphosphate synthase: F8A10_16445.
Step 2: Geranyl diphosphate + Isopentenyl diphosphate => trans,trans-Farnesyl diphosphate. Geranyl diphosphate + Isopentenyl diphosphate <=> Diphosphate + trans,trans-Farnesyl diphosphate (R02003, EC 2.5.1.10). Catalysed by farnesyl diphosphate synthase: F8A10_16445.
Step 3: trans,trans-Farnesyl diphosphate + Isopentenyl diphosphate => Geranylgeranyl diphosphate. Reaction R02061. No gene is listed for this step.

## Further reactions
- Acetyl-CoA <=> Acetoacetyl-CoA. 2 Acetyl-CoA <=> CoA + Acetoacetyl-CoA (R00238, EC 2.3.1.9). Catalysed by acetyl-CoA C-acetyltransferase: F8A10_00565, F8A10_03290, F8A10_06235, F8A10_10580, F8A10_16265, F8A10_17695, F8A10_18395.
- trans-Anhydromevalonate 5-phosphate => Isopentenyl phosphate. trans-Anhydromevalonate 5-phosphate <=> Isopentenyl phosphate + CO2 (R12895, EC 4.1.1.126). Catalysed by flavin prenyltransferase: F8A10_17505, F8A10_19600.
- 1-Hydroxy-2-methyl-2-butenyl 4-diphosphate => Dimethylallyl diphosphate. Dimethylallyl diphosphate + 2 Oxidized ferredoxin + H2O <=> 1-Hydroxy-2-methyl-2-butenyl 4-diphosphate + 2 Reduced ferredoxin + 2 H+ (R08210, EC 1.17.7.4). Catalysed by 4-hydroxy-3-methylbut-2-en-1-yl diphosphate reductase: ispH.
- trans,trans-Farnesyl diphosphate => di-trans,poly-cis-Undecaprenyl diphosphate. trans,trans-Farnesyl diphosphate + 8 Isopentenyl diphosphate <=> di-trans,poly-cis-Undecaprenyl diphosphate + 8 Diphosphate (R06447, EC 2.5.1.31). Catalysed by undecaprenyl diphosphate synthase: uppS (F8A10_05145).
- trans,trans-Farnesyl diphosphate => all-trans-Octaprenyl diphosphate. trans,trans-Farnesyl diphosphate + 5 Isopentenyl diphosphate <=> all-trans-Octaprenyl diphosphate + 5 Diphosphate (R09248, EC 2.5.1.90). Catalysed by octaprenyl-diphosphate synthase: F8A10_03265.

Name of this pathway: Terpenoid backbone biosynthesis - Paracoccus kondratievae
KEGG pathway pkd00900
Class: Metabolism > Metabolism of terpenoids and polyketides
